Methylglyoxal degradation in Zoogloea dura

Class: Secondary metabolite metabolism. Proteins placed by automatic annotation (unreviewed entries).

Sub-pathway: (R)-lactate from methylglyoxal
Step 1 of 2: lactoylglutathione lyase (EC 4.4.1.5). Genes: gloA (HHL15_04050, A0A848FYB7)
  (R)-S-lactoylglutathione = methylglyoxal + glutathione [RHEA:19069]
Step 2 of 2: hydroxyacylglutathione hydrolase (EC 3.1.2.6). Genes: gloB (HHL15_00860, A0A848FZ28)
  an S-(2-hydroxyacyl)glutathione + H2O = a 2-hydroxy carboxylate + glutathione + H(+) [RHEA:21864]
